Metabolic network rhea_THEPD of Thermofilum pendens (strain DSM 2475 / Hrk 5): one group of reactions.

- glyoxylate reductase: NADH + H(+) + glyoxylate <=> NAD(+) + glycolate [generic compartment 1]. Genes: gyaR
- sn-glycerol-1-phosphate dehydrogenase: NADP(+) + sn-glycerol 1-phosphate <=> NADPH + H(+) + dihydroxyacetone phosphate [generic compartment 1]. Genes: TPEN_RS06315
- sn-glycerol-1-phosphate dehydrogenase: NADH + H(+) + dihydroxyacetone phosphate <=> NAD(+) + sn-glycerol 1-phosphate [generic compartment 1]. Genes: TPEN_RS06315

Group: Oxidoreductases: acting on the CH-OH group of donors (EC 1.1)
